Sucrose metabolism in Eucalyptus grandis

Organism: Eucalyptus grandis. PlantSEED functional roles with their genes and reactions; genes were assigned by protein similarity to curated Arabidopsis enzymes.

UTP--glucose-1-phosphate uridylyltransferase (EC 2.7.7.9)
  genes: Eucgr.F02905.1
  UTP + H+ + Glucose-1-phosphate <=> PPi + UDP-glucose
Enolase (EC 4.2.1.11)
  genes: Eucgr.J01952.1, Eucgr.A01554.1
  2-Phospho-D-glycerate <=> H2O + Phosphoenolpyruvate
Pyruvate kinase (EC 2.7.1.40)
  genes: Eucgr.D02166.1, Eucgr.A02676.1, Eucgr.K01637.1, Eucgr.G02720.1, Eucgr.K02074.1, Eucgr.H00506.1, Eucgr.I02501.1, Eucgr.J01749.1, Eucgr.B03586.1, Eucgr.J00327.1
  ATP + Pyruvate <=> ADP + Phosphoenolpyruvate + H+
L-lactate dehydrogenase (EC 1.1.1.27)
  genes: Eucgr.D02046.1, Eucgr.E00444.1
  NAD + L-Lactate <=> NADH + Pyruvate + H+
Pyruvate decarboxylase (EC 4.1.1.1)
  genes: Eucgr.D01319.1, Eucgr.L01137.1, Eucgr.A00548.1, Eucgr.L02272.1, Eucgr.K02969.1, Eucgr.L01136.1, Eucgr.K02968.1, Eucgr.D00535.1, Eucgr.J01896.1, Eucgr.A00547.1, Eucgr.L02239.1, Eucgr.A00546.1, Eucgr.L01139.1, Eucgr.A00549.1
  Pyruvate + H+ => CO2 + Acetaldehyde
Alcohol dehydrogenase (EC 1.1.1.1)
  genes: Eucgr.E01103.1, Eucgr.E01117.1, Eucgr.L01278.1, Eucgr.E01108.1, Eucgr.D00468.1, Eucgr.E01104.1, Eucgr.E01110.1, Eucgr.E01105.1, Eucgr.E01107.1, Eucgr.E01119.1, Eucgr.L01277.1, Eucgr.D00472.1, Eucgr.E01115.1, Eucgr.D00471.1, Eucgr.L01279.1, Eucgr.F01677.1, Eucgr.H02414.1, Eucgr.H04903.1, Eucgr.F01678.1, Eucgr.F01679.1, Eucgr.F01680.1, Eucgr.F01676.1, Eucgr.G01350.1, Eucgr.E02580.1, Eucgr.D01088.1, Eucgr.D01089.1, Eucgr.E02570.1, Eucgr.E02319.1, Eucgr.D01086.1, Eucgr.I00570.1, Eucgr.L01311.1, Eucgr.D01087.1, Eucgr.G02223.1, Eucgr.L01309.1, Eucgr.E02559.1, Eucgr.L01310.1, Eucgr.H02431.1, Eucgr.D01091.1, Eucgr.I00571.1, Eucgr.D01090.1, Eucgr.E02310.1, Eucgr.H02412.1, Eucgr.H02415.1, Eucgr.E02204.1, Eucgr.I00572.1, Eucgr.H02433.1, Eucgr.K01941.1, Eucgr.I00573.1, Eucgr.F02744.1, Eucgr.K03599.1, Eucgr.I00224.1, Eucgr.H04952.1, Eucgr.H04950.1, Eucgr.H04951.1
  NAD + Ethanol <=> NADH + H+ + Acetaldehyde
2,3-bisphosphoglycerate-dependent phosphoglycerate mutase (EC 5.4.2.11)
  genes: Eucgr.F02446.1, Eucgr.F00493.1
  2-Phospho-D-glycerate <=> 3-Phosphoglycerate
2,3-bisphosphoglycerate-independent phosphoglycerate mutase (EC 5.4.2.12)
  genes: Eucgr.J01450.1, Eucgr.A00868.1, Eucgr.A00869.1, Eucgr.K01314.1
  2-Phospho-D-glycerate <=> 3-Phosphoglycerate
Phosphoglycerate kinase (EC 2.7.2.3)
  genes: Eucgr.F01476.1, Eucgr.F04463.1
  ATP + 3-Phosphoglycerate <=> ADP + 1,3-Bisphospho-D-glycerate
NAD-dependent glyceraldehyde-3-phosphate dehydrogenase (EC 1.2.1.12)
  genes: Eucgr.J02288.1, Eucgr.H04673.1, Eucgr.B00144.1, Eucgr.F04466.1, Eucgr.I01564.1, Eucgr.F01793.1
  NAD + Phosphate + Glyceraldehyde3-phosphate <=> NADH + H+ + 1,3-Bisphospho-D-glycerate
Hexokinase (EC 2.7.1.1)
  genes: Eucgr.J00734.1, Eucgr.B03711.1, Eucgr.C00569.1, Eucgr.C03728.1, Eucgr.C00559.1, Eucgr.C00983.1, Eucgr.C00975.1
  ATP + beta-D-Glucose <=> ADP + H+ + beta-D-Glucose 6-phosphate
  ATP + MANNOSE <=> ADP + H+ + D-mannose-6-phosphate
  ATP + alpha-D-Galactose <=> ADP + H+ + D-Galactose 1-phosphate
  ATP + alpha-D-Glucose <=> ADP + H+ + alpha-D-Glucose 6-phosphate
  ATP + beta-D-Fructose <=> ADP + H+ + beta-D-Fructose 6-phosphate
Glucose-6-phosphate isomerase (EC 5.3.1.9)
  genes: Eucgr.F02133.1, Eucgr.F01561.1
  beta-D-Glucose 6-phosphate <=> D-fructose-6-phosphate
  alpha-D-Glucose 6-phosphate <=> beta-D-Fructose 6-phosphate
Fructose-bisphosphate aldolase class I (EC 4.1.2.13)
  genes: Eucgr.G01726.1, Eucgr.B02864.1, Eucgr.F02017.1, Eucgr.A01538.1, Eucgr.B03891.1, Eucgr.K02073.1, Eucgr.I01326.1
  beta-D-Fructose 1,6-bisphosphate <=> Glycerone-phosphate + Glyceraldehyde3-phosphate
  Sedoheptulose 1,7-bisphosphate <=> Glycerone-phosphate + D-Erythrose4-phosphate
Triosephosphate isomerase (EC 5.3.1.1)
  genes: Eucgr.I01374.1, Eucgr.J02049.1, Eucgr.J00008.1
  Glyceraldehyde3-phosphate <=> Glycerone-phosphate
Phosphoglucomutase (EC 5.4.2.2)
  genes: Eucgr.B02942.1, Eucgr.G02157.1, Eucgr.K00185.1
  Glucose-1-phosphate <=> alpha-D-Glucose 6-phosphate
Sugar-terminal-phosphatase (EC 3.1.3.9/ EC 3.1.3.58)
  genes: Eucgr.D01168.1, Eucgr.D02150.1, Eucgr.D02152.1, Eucgr.D02149.1, Eucgr.C00613.1
  H2O + alpha-D-Glucose 6-phosphate => Phosphate + alpha-D-Glucose
Sucrose-phosphate synthase (EC 2.4.1.14)
  genes: Eucgr.H00041.1, Eucgr.E03528.1, Eucgr.E03524.1, Eucgr.C01715.1, Eucgr.F02931.1
  UDP-glucose + beta-D-Fructose 6-phosphate <=> UDP + H+ + 6-Phosphosucrose
Sucrose-phosphate phosphatase (EC 3.1.3.24)
  genes: Eucgr.A02547.1, Eucgr.G02659.1
  H2O + 6-Phosphosucrose => Phosphate + Sucrose
Sucrose alpha-glucosidase, alkaline/neutral invertase (EC 3.2.1.26)
  genes: Eucgr.B03984.1, Eucgr.H03308.1, Eucgr.J00457.1, Eucgr.G02704.1, Eucgr.F02588.1, Eucgr.G01751.1, Eucgr.F01661.1
  H2O + Sucrose => alpha-D-Glucose + beta-D-Fructose
Fructokinase (EC 2.7.1.4)
  genes: Eucgr.K00187.1, Eucgr.A02848.1, Eucgr.A02851.1, Eucgr.F02835.1, Eucgr.A00095.1
  ATP + beta-D-Fructose <=> ADP + H+ + beta-D-Fructose 6-phosphate
6-phosphofructokinase (EC 2.7.1.11)
  genes: Eucgr.I00555.1, Eucgr.D00956.1, Eucgr.A02923.1, Eucgr.C00956.1, Eucgr.C02986.1, Eucgr.F03086.1, Eucgr.C03703.1, Eucgr.C00617.1
  ATP + beta-D-Fructose 6-phosphate <=> ADP + H+ + beta-D-Fructose 1,6-bisphosphate
Fructose-1,6-bisphosphatase, type I (EC 3.1.3.11)
  genes: Eucgr.F02711.1, Eucgr.B02757.1, Eucgr.B02755.1, Eucgr.I02616.1
  H2O + beta-D-Fructose 1,6-bisphosphate <=> Phosphate + beta-D-Fructose 6-phosphate
Sucrose synthase (EC 2.4.1.13)
  genes: Eucgr.C00769.1, Eucgr.C03207.1, Eucgr.C03204.1, Eucgr.C03199.1, Eucgr.C03201.1, Eucgr.C03205.1, Eucgr.K02305.1, Eucgr.J01640.1, Eucgr.H01094.1, Eucgr.K03505.1
  UDP-glucose + beta-D-Fructose <=> UDP + H+ + Sucrose

Class: Carbohydrates

MetaCyc pathways covered: sucrose degradation II (sucrose synthase); pyruvate fermentation to lactate; glycolysis II (from fructose 6-phosphate); pyruvate fermentation to ethanol II; sucrose degradation III (sucrose invertase); sucrose biosynthesis I (from photosynthesis)